Organism: Solanum lycopersicum
Source: MapMan bin assignment (MapMan store resource 539)

Subgroup 1 (6):
eIF-5A2, Solyc05g006890, eIF-5A3, Solyc03g115650, eIF-5A4, LOC101250392

Regulatory hypusination (3):
- LOC101249195 (deoxyhypusine hydroxylase-B)
- LOC101249422 (deoxyhypusine synthase-like)
- DHS (deoxyhypusine synthase)

MapMan bin: Protein biosynthesis > translation elongation > eEF5 poly-P/G elongation factor activity
Identifier: 17.4.3
Parent bin: Protein biosynthesis > translation elongation
Child terms with annotated genes: Protein biosynthesis > translation elongation > eEF5 poly-P/G elongation factor activity > poly-P/G elongation factor (eEF5/eIF5A) (6); Protein biosynthesis > translation elongation > eEF5 poly-P/G elongation factor activity > regulatory eEF5 hypusination (3)
